# Asparagine Biosynthesis (SMP0394354, PW404507)

Organism: Alistipes putredinis DSM 17216
Category: Metabolite Pathway / Metabolic
Propagated by homology from SMP0000833

## Description
Asparagine is an amino acid used in protein synthesis, specifically the biosynthesis of glycoproteins. In E.coli, L-asparagine can be synthesized from L-aspartic acid by either utilizing asparagine synthetase B with L-glutamine or ammonia. Both reactions are driven by ATP however the reaction with ammonia utilizes both asparagine synthetase B and aspartate-ammonia ligase.

## Reactions among these elements
1. L-Asparagine + Water => L-Aspartic acid + Ammonium; catalyst: asparaginase

## Proteins
Aminotransferase

## Genes in the diagram
ALIPUT_01745, ALIPUT_01814, ALIPUT_02191, ALIPUT_02086

## Compounds and other labels in the diagram
Adenosine monophosphate; Adenosine triphosphate; Ammonium; Hydrogen Ion; L-Asparagine; L-Aspartic acid; L-Glutamic acid; L-Glutamine; Oxalacetic acid; Oxoglutaric acid; Protein; Pyrophosphate; Water